Organism: Davidia involucrata
Source: MapMan bin assignment (PLAZA 5.0)

Genes assigned to this bin (2):
- Dinv25093
- Dinv28648

MapMan bin: Protein biosynthesis > organelle machinery > mitochondrial ribosome > small ribosomal subunit proteome > component mtRPS18
Identifier: 17.7.1.2.16
Parent bin: Protein biosynthesis > organelle machinery > mitochondrial ribosome > small ribosomal subunit proteome
